Pentose phosphate pathway in Catellatospora methionotrophica

Class: Carbohydrate degradation. Proteins placed by automatic annotation (unreviewed entries).

Sub-pathway: D-glyceraldehyde 3-phosphate and beta-D-fructose 6-phosphate from D-ribose 5-phosphate and D-xylulose 5-phosphate (non-oxidative stage)
Step 2 of 3: transaldolase (EC 2.2.1.2). Genes: tal2_1 (Cme02nite_11390, A0A8J3L1F3), tal2_2 (Cme02nite_19200, A0A8J3L8C1)
  D-sedoheptulose 7-phosphate + D-glyceraldehyde 3-phosphate = D-erythrose 4-phosphate + beta-D-fructose 6-phosphate [RHEA:17053]

Sub-pathway: D-ribulose 5-phosphate from D-glucose 6-phosphate (oxidative stage)
Step 1 of 3: glucose-6-phosphate dehydrogenase (NADP(+)) (EC 1.1.1.49); glucose-6-phosphate dehydrogenase [NAD(P)(+)] (EC 1.1.1.363). Genes: zwf (Cme02nite_11410, A0A8J3L747), zwf1 (Cme02nite_64230, A0A8J3PHP5)
  D-glucose 6-phosphate + NADP(+) = 6-phospho-D-glucono-1,5-lactone + NADPH + H(+) [RHEA:15841]
Step 2 of 3: 6-phosphogluconolactonase (EC 3.1.1.31). Genes: pgl (Cme02nite_11430, A0A8J3PCV3)
  6-phospho-D-glucono-1,5-lactone + H2O = 6-phospho-D-gluconate + H(+) [RHEA:12556]
Step 3 of 3: phosphogluconate dehydrogenase (NADP(+)-dependent, decarboxylating) (EC 1.1.1.44). Genes: Cme02nite_02510 (A0A8J3LA56)
  6-phospho-D-gluconate + NADP(+) = D-ribulose 5-phosphate + CO2 + NADPH [RHEA:10116]
